Secondary metabolism > phenolics > flavonoid biosynthesis > chalcones
Chenopodium quinoa, MapMan bin assignment (PLAZA 5.0)

Identifier: 9.2.2.2
Parent bin: Secondary metabolism > phenolics > flavonoid biosynthesis
Child terms with annotated genes: Secondary metabolism > phenolics > flavonoid biosynthesis > chalcones > chalcone synthase activity (28)

Secondary metabolism > phenolics > flavonoid biosynthesis > chalcones > chalcone synthase activity (28):
- AUR62015210
- AUR62015212
- AUR62015213
- AUR62024942
- AUR62026461
- AUR62042825
- AUR62042828
- AUR62042829
- LOC110690211 (chalcone synthase 3-like)
- LOC110694194 (F-box/kelch-repeat protein At1g23390-like)
- LOC110698020 (chalcone synthase-like)
- LOC110698032 (chalcone synthase 2-like)
- LOC110702053 (chalcone synthase 3-like)
- LOC110702055 (chalcone synthase 3-like)
- LOC110702057 (chalcone synthase 2-like)
- LOC110702060 (chalcone synthase 3-like)
- LOC110704577 (chalcone synthase 3-like)
- LOC110709065 (F-box/kelch-repeat protein At1g23390-like)
- LOC110713099 (chalcone synthase 3-like)
- LOC110713105 (chalcone synthase 3-like)
- LOC110713558 (chalcone synthase-like)
- LOC110714094 (chalcone synthase 6-4-like)
- LOC110721471 (chalcone synthase 6-4-like)
- LOC110727182 (chalcone synthase-like)
- LOC110727183 (chalcone synthase)
- LOC110727184 (chalcone synthase-like)
- LOC110730649 (chalcone synthase 3-like)
- LOC110730710 (chalcone synthase 3-like)
